MapMan bin: RNA processing > mRNA silencing > miRNA pathway > pri-miRNA-DCL1 association factor (DAWDLE)
Species: Physcomitrium patens
Database: MapMan bin assignment (PLAZA 5.0)
Identifier: 16.9.2.2
Parent bin: RNA processing > mRNA silencing > miRNA pathway

Genes assigned to this bin (1):
- LOC112295938 (FHA domain-containing protein DDL)
